Clusters of the STRING functional association network
Organism: Nicotiana tabacum

Mixed, incl. Homeobox-leucine zipper protein GLABRA2/ANL2/PDF2/ATML1-like, and Protein of unknown function DUF1644: LOC107761759, LOC107762835, LOC107766155, LOC107768087, LOC107769102, LOC107771036, LOC107773096, LOC107773341, LOC107773328, LOC107773505, LOC107774999, LOC107776270, LOC107777826, LOC107779465, LOC107781109, LOC107781151, LOC107782942, LOC107784052, LOC107785669, LOC107786782, LOC107787602, LOC107790531, LOC107790624, LOC107790964, LOC107791184, LOC107791222, LOC107791931, LOC107792147, LOC107794481, LOC107795277, LOC107800170, LOC107800733, LOC107801856, LOC107802591, LOC107803186, LOC107804551, LOC107804588, LOC107805837, LOC107806065, LOC107808595, LOC107809877, LOC107812518, LOC107819619, LOC107820554, LOC107821055, LOC107822729, LOC107822730, LOC107823121, LOC107825648, LOC107826459, LOC107827933, LOC107828809, LOC107830572, LOC107830924
Mostly uncharacterized, incl. Homeobox-leucine zipper protein GLABRA2/ANL2/PDF2/ATML1-like, and Protein of unknown function DUF1644: LOC107762835, LOC107766155, LOC107768087, LOC107771036, LOC107773096, LOC107773341, LOC107773328, LOC107773505, LOC107774999, LOC107776270, LOC107777826, LOC107779465, LOC107781109, LOC107781151, LOC107782942, LOC107785669, LOC107790531, LOC107790624, LOC107790964, LOC107791184, LOC107791222, LOC107791931, LOC107795277, LOC107800170, LOC107801856, LOC107802591, LOC107803186, LOC107804588, LOC107805837, LOC107806065, LOC107809877, LOC107812518, LOC107819619, LOC107820554, LOC107822729, LOC107823121, LOC107825648, LOC107826459, LOC107827933, LOC107828809, LOC107830572
Mostly uncharacterized, incl. Homeobox-leucine zipper protein GLABRA2/ANL2/PDF2/ATML1-like, and Protein of unknown function DUF1644: LOC107762835, LOC107766155, LOC107768087, LOC107771036, LOC107773096, LOC107773341, LOC107773505, LOC107774999, LOC107776270, LOC107779465, LOC107781151, LOC107782942, LOC107785669, LOC107790531, LOC107790624, LOC107790964, LOC107791184, LOC107791222, LOC107795277, LOC107801856, LOC107802591, LOC107803186, LOC107804588, LOC107805837, LOC107806065, LOC107809877, LOC107812518, LOC107819619, LOC107820554, LOC107822729, LOC107823121, LOC107825648, LOC107826459, LOC107827933, LOC107828809, LOC107830572
Mostly uncharacterized, incl. Homeobox-leucine zipper protein GLABRA2/ANL2/PDF2/ATML1-like, and Protein of unknown function DUF1644: LOC107771036, LOC107773096, LOC107773341, LOC107774999, LOC107776270, LOC107781151, LOC107782942, LOC107790531, LOC107790624, LOC107790964, LOC107791184, LOC107791222, LOC107801856, LOC107802591, LOC107803186, LOC107804588, LOC107805837, LOC107806065, LOC107809877, LOC107812518, LOC107819619, LOC107822729, LOC107823121, LOC107826459, LOC107827933, LOC107828809, LOC107830572
Mostly uncharacterized, incl. Protein of unknown function DUF1644, and Protein of unknown function DUF2985: LOC107771036, LOC107773096, LOC107773341, LOC107774999, LOC107776270, LOC107781151, LOC107782942, LOC107790624, LOC107791184, LOC107791222, LOC107801856, LOC107802591, LOC107804588, LOC107805837, LOC107806065, LOC107812518, LOC107819619, LOC107822729, LOC107823121, LOC107827933, LOC107828809, LOC107830572
Mostly uncharacterized, incl. Cold acclimation protein WCOR413, and Cupin: LOC107773096, LOC107773341, LOC107774999, LOC107776270, LOC107790624, LOC107791184, LOC107802591, LOC107805837, LOC107806065, LOC107812518, LOC107819619, LOC107822729, LOC107823121, LOC107827933, LOC107830572
Mixed, incl. Cold acclimation protein WCOR413, and Blue (type 1) copper protein, binding site: LOC107773341, LOC107774999, LOC107791184, LOC107806065, LOC107819619, LOC107822729
IGR protein motif, and Abscission: LOC107778518, LOC107791277, LOC107791694, LOC107799390, LOC107806912, LOC107809971
Mixed, incl. Cupin, and AtDRB-like, second double-stranded RNA binding domain, plant: LOC107802591, LOC107805837, LOC107823121, LOC107827933, LOC107830572
Mixed, incl. Protein of unknown function DUF2985, and Protein of unknown function DUF1644: LOC107771036, LOC107781151, LOC107782942, LOC107801856, LOC107828809
Mixed, incl. Domain of unknown function DUF3598, Biogenesis factor required for ATP synthase 1-like, and Homeobox-leucine zipper protein GLABRA2/ANL2/PDF2/ATML1-like: LOC107790531, LOC107790964, LOC107803186, LOC107809877, LOC107826459
Mixed, incl. Domain of unknown function DUF3598, Biogenesis factor required for ATP synthase 1-like, and Dormancy/auxin associated protein: LOC107762835, LOC107766155, LOC107768087, LOC107773505, LOC107779465, LOC107785669, LOC107825648
Mixed, incl. AtDRB-like, second double-stranded RNA binding domain, plant, and K(+) efflux antiporter 4/5/6-like: LOC107773328, LOC107777826, LOC107781109, LOC107791931, LOC107800170
Mixed, incl. Protein of unknown function DUF1644, and AtDRB-like, second double-stranded RNA binding domain, plant: LOC107761759, LOC107769102, LOC107784052, LOC107786782, LOC107787602, LOC107792147, LOC107794481, LOC107800733, LOC107804551, LOC107808595, LOC107821055, LOC107822730, LOC107830924
Mixed, incl. Protein of unknown function DUF1644, and Response to calcium ion: LOC107786782, LOC107787602, LOC107792147, LOC107800733, LOC107821055
Mixed, incl. Protein of unknown function (DUF1644), and Preprophase band: LOC107761759, LOC107769102, LOC107784052, LOC107804551, LOC107822730
Mixed, incl. Protein of unknown function DUF2985, and cAMP-regulated phosphoprotein/endosulfine conserved region: LOC107767029, LOC107789768, LOC107806809, LOC107810005, LOC107823721
Mixed, incl. Protein of unknown function DUF1644, and Class III homeodomain-leucine zipper family: LOC107768707, LOC107776109, LOC107780170, LOC107780680, LOC107781157, LOC107785435, LOC107804812, LOC107829520, LOC107829790, LOC107829997
Mixed, incl. Preprophase band, and The MEINOX region is comprised of two domains, KNOX1 and KNOX2. KNOX1 plays a role in suppressing target gene expression. KNOX2, essential for function, is thought to be necessary for homo-dimerisation PUBMED:11549765.: LOC107780170, LOC107780680, LOC107781157, LOC107829520, LOC107829790
SHC SH2 domain-binding protein 1-like, and Zinc finger, RING-type, eukaryotic: LOC107762935, LOC107770092, LOC107777864, LOC107790040, LOC107815974
Mixed, incl. Cold-regulated 413 protein, and Myb/SANT-like DNA-binding domain: LOC107767275, LOC107771594, LOC107772308, LOC107800244, LOC107805740, LOC107814260, LOC107816036, LOC107819087, LOC107819216, LOC107820253, LOC107826051, LOC107830474, LOC107831777
Mixed, incl. Dormancy/auxin associated protein, and Cold-regulated 413 protein: LOC107771594, LOC107805740, LOC107819087, LOC107819216, LOC107826051, LOC107830474
Mixed, incl. Cutinase activity, and AWPM-19-like family: LOC107768395, LOC107774023, LOC107807522, LOC107819009, LOC107822900
Mixed, incl. cAMP-regulated phosphoprotein/endosulfine conserved region, and COPI associated protein: LOC107762343, LOC107767024, LOC107773652, LOC107774150, LOC107777432, LOC107784094, LOC107786513, LOC107798405, LOC107801894, LOC107807049, LOC107808660, LOC107810074, LOC107812639, LOC107820987, LOC107828721, LOC107831104
Mixed, incl. cAMP-regulated phosphoprotein/endosulfine conserved region, and COPI associated protein: LOC107762343, LOC107773652, LOC107774150, LOC107784094, LOC107786513, LOC107807049, LOC107808660, LOC107810074, LOC107820987, LOC107828721, LOC107831104
Mixed, incl. cAMP-regulated phosphoprotein/endosulfine conserved region, and COPI associated protein: LOC107762343, LOC107784094, LOC107786513, LOC107807049, LOC107828721, LOC107831104
Mixed, incl. cAMP-regulated phosphoprotein/endosulfine conserved region, and Kinase associated domain 1 (KA1): LOC107767024, LOC107777432, LOC107798405, LOC107801894, LOC107812639
Eukaryotic cytochrome b561, and Pollen receptor-like kinase 1-6/SFR4-like: LOC107768202, LOC107771253, LOC107789283, LOC107811361, LOC107824173
Mixed, incl. Endosulphine, and At4g08330-like: LOC107761875, LOC107767107, LOC107770385, LOC107781375, LOC107787688, LOC107788351, LOC107791231, LOC107791641, LOC107799378, LOC107802773, LOC107812620, LOC107815263, LOC107815347, LOC107820356, LOC107821422, LOC107821786, LOC107827834
Mixed, incl. Endosulphine, and Protein of unknown function DUF599: LOC107761875, LOC107781375, LOC107788351, LOC107799378, LOC107812620, LOC107821786
Mixed, incl. cAMP-regulated phosphoprotein/endosulfine conserved region, and Zinc-finger of the FCS-type, C2-C2: LOC107770385, LOC107787688, LOC107791641, LOC107815263, LOC107821422
Mixed, incl. WAT1-related protein, and High-affinity nitrate transporter accessory, Ig-like domain: LOC107764245, LOC107770988, LOC107776226, LOC107780645, LOC107781835, LOC107782893, LOC107784993, LOC107786320, LOC107794013, LOC107800551, LOC107801853, LOC107803469, LOC107814756, LOC107817196, LOC107822992, LOC107824562, LOC107825286, LOC107827137, LOC107832082
Mixed, incl. High-affinity nitrate transporter accessory, Ig-like domain, and WAT1-related protein: LOC107764245, LOC107770988, LOC107776226, LOC107781835, LOC107782893, LOC107784993, LOC107794013, LOC107803469, LOC107817196, LOC107822992, LOC107824562, LOC107832082
Mixed, incl. High-affinity nitrate transporter accessory, Ig-like domain, and Homeobox-leucine zipper protein GLABRA2/ANL2/PDF2/ATML1-like: LOC107770988, LOC107776226, LOC107803469, LOC107817196, LOC107822992
Mixed, incl. PAM2-containing protein CID1/CID2, and Protein of unknown function PDDEXK-like: LOC107760860, LOC107763558, LOC107765911, LOC107768560, LOC107768708, LOC107768822, LOC107779052, LOC107780603, LOC107784007, LOC107792192, LOC107794915, LOC107796440, LOC107796745, LOC107801080, LOC107807026, LOC107808485, LOC107811725, LOC107813464, LOC107818335, LOC107818865, LOC107819470, LOC107819534, LOC107824132, LOC107825712, LOC107826050, LOC107826540, LOC107827768, LOC107830151, LOC107831960, LOC107832260
Mixed, incl. PAM2-containing protein CID1/CID2, and Protein of unknown function PDDEXK-like: LOC107763558, LOC107765911, LOC107768560, LOC107779052, LOC107780603, LOC107794915, LOC107796440, LOC107796745, LOC107801080, LOC107807026, LOC107813464, LOC107818335, LOC107819470, LOC107819534, LOC107824132, LOC107825712, LOC107826050, LOC107826540, LOC107830151, LOC107831960, LOC107832260
Mixed, incl. CCAAT/enhancer-binding protein C/EBP, and Protein of unknown function (DUF1644): LOC107765911, LOC107768560, LOC107794915, LOC107796745, LOC107813464, LOC107818335, LOC107819470, LOC107824132, LOC107825712, LOC107830151
Mixed, incl. CCAAT/enhancer-binding protein C/EBP, and Protein of unknown function (DUF1644): LOC107768560, LOC107796745, LOC107813464, LOC107825712, LOC107830151
Mixed, incl. CCAAT/enhancer-binding protein C/EBP, and Protein of unknown function (DUF1644): LOC107765911, LOC107794915, LOC107818335, LOC107819470, LOC107824132
PAM2-containing protein CID1/CID2, and Protein of unknown function (DUF789): LOC107779052, LOC107780603, LOC107819534, LOC107826540, LOC107831960, LOC107832260
